Organism: Monoglobus pectinilyticus. Proteins placed by automatic annotation (unreviewed entries).

Sub-pathway: D-glyceraldehyde 3-phosphate and glycerone phosphate from D-tagatose 6-phosphate
Step 1 of 2: tagatose-6-phosphate kinase (EC 2.7.1.144). Genes: B9O19_01605 (A0A2K9P3D8)
  D-tagatofuranose 6-phosphate + ATP = D-tagatofuranose 1,6-bisphosphate + ADP + H(+) [RHEA:12420]

Pathway: D-tagatose 6-phosphate degradation (carbohydrate metabolism) in Monoglobus pectinilyticus.
